Proline Metabolism (SMP0382740, PW390834)

Organism: Escherichia coli (strain B / REL606)
Category: Metabolite Pathway / Metabolic
Propagated by homology from SMP0000815

Summary:
The creation of L-proline in E. coli starts with L-glutamic acid being phosphorylated through an ATP driven glutamate 5-kinase resulting in a L-glutamic acid 5-phosphate. This compound is then reduced through an NADPH driven gamma glutamyl phosphate reductase resulting in the release of a phosphate, an NADP and a L-glutamic gamma-semialdehyde. L-glutamic gamma-semialdehyde is dehydrated spontaneously, resulting in a release of water,hydrogen ion and 1-Pyrroline-5-carboxylic acid. The latter compound is reduced by an NADPH driven pyrroline-5-carboxylate reductase which is then reduced to L-proline. L-proline works as a repressor of the pyrroline-5-carboxylate reductase enzyme and glutamate 5-kinase. Three genetic loci, proA, proB and proC control the biosynthesis of L-proline in E. coli.The pathway begins with a reaction that is catalyzed by γ-glutamyl kinase, which is encoded by proB. Next, NADPH-dependent reduction of γ-glutamyl phosphate to glutamate-5-semialdehyde, occurs through catalyzation by glutamate-5-semialdehyde dehydrogenase, encoded by proA. Following this, both enzymes join together in a multimeric bi-functional enzyme complex called γ-glutamyl kinase-GP-reductase multienzyme complex. This formation is thought to protect the highly labile glutamyl phosphate from the antagonistic nucleophilic and aqueous environment found in the cell. Finally, NADPH-dependent pyrroline-5-carboxylate reductase encoded by proC catalyzes the reduction of pyrroline 5-carboxylate into L-proline. Proline is metabolized in E. coli by returning to the form of L-glutamate, which is then degraded to α-ketoglutarate,which serves as an intermediary of the TCA cycle. Interestingly enough, L-glutamate, the obligate intermediate of the proline degradation pathway, is not able to serve as an outright source of carbon and energy for E. coli, because the rate at which glutamate transport supplies exogenous glutamate is not adequate. The process by which proline is turned into L-glutamate starts with L-proline interacting with ubiquinone through a bifunctional protein putA resulting in an ubiquinol, a hydrogen ion and a 1-pyrroline-5-carboxylic acid. The latter compound is then hydrated spontaneously resulting in a L-glutamic gamma-semialdehyde. This compound is then processed by interacting with water through an NAD driven bifunctional protein putA resulting in a hydrogen ion, NADH and L-glutamic acid.

Reactions among these elements:
1. L-Glutamic γ-semialdehyde <=> 1-Pyrroline-5-carboxylic acid

Proteins:
Sulfite reductase [NADPH] hemoprotein beta-component; Ribosomal RNA small subunit methyltransferase H; Transcriptional regulator; Membrane protein

Genes in the diagram:
cysI, rsmH, rutD, rutA, murR, yeaL

Compounds and other labels in the diagram:
1-Pyrroline-5-carboxylic acid; Adenosine diphosphate; Adenosine triphosphate; Hydrogen Ion; L-Glutamic acid; L-Glutamic acid 5-phosphate; L-Glutamic γ-semialdehyde; L-Proline; NAD; NADH; NADP; NADPH; Phosphate; Ribosomal RNA small subunit methyltransferase H; transcriptional regulator; Ubiquinol-1; Ubiquinone-1; Water